Organism: Actinidia chinensis
Source: MapMan bin assignment (PLAZA 5.0)

Genes assigned to this bin (2):
- Actinidia10609
- Actinidia28345

MapMan bin: Protein biosynthesis > ribosome biogenesis > large ribosomal subunit (LSU) > LSU processome > 60S ribosomal subunit cytoplasmic maturation > maturation factor (GDP1)
Identifier: 17.1.2.2.3.7
Parent bin: Protein biosynthesis > ribosome biogenesis > large ribosomal subunit (LSU) > LSU processome > 60S ribosomal subunit cytoplasmic maturation
